1982626.4 (emmamglass/ProbioticsAndWomensHealth): D-Glutamine and D-glutamate metabolism
Organism: Faecalibacillus intestinalis
3 reactions and 3 genes.
The model file names no subsystems; reactions are grouped by the subsystem or pathway that their identifiers have in BiGG, VMH, KEGG or MetaCyc, so a group may be only a fragment of its pathway.
Identifiers like sri:SELR_05040 are KEGG genes, often of other species, which seem to stand in for this genome's matching genes.

1. Glutamate Racemase (rxn00193_c), EC 5.1.1.3
   L-Glutamate <-> D-Glutamate  (cytosol)
   Genes: sri:SELR_05040

2. UDP-N-acetylmuramoyl-L-alanine:D-glutamate ligase(ADP-forming) (rxn02008_c), EC 6.3.2.9
   UDP-N-acetylmuramoyl-L-alanine + ATP + D-Glutamate -> UDP-N-acetylmuramoyl-L-alanyl-D-glutamate + ADP + Phosphate + H+  (cytosol)
   Genes: erm:EYR00_10075

3. UDP-N-acetylmuramate:L-alanine ligase (ADP-forming) (rxn02286_c), EC 6.3.2.8
   ATP + L-Alanine + UDP-MurNAc -> UDP-N-acetylmuramoyl-L-alanine + ADP + Phosphate + H+  (cytosol)
   Genes: erm:EYR00_07135

Genes: sri:SELR_05040, erm:EYR00_07135, erm:EYR00_10075